# Valine, leucine and isoleucine biosynthesis - Thauera humireducens Piv1
KEGG pathway thau00290
Organism: Thauera humireducens Piv1 (Prokaryotes > Bacteria > Betaproteobacteria > Thauera)
Genes are placed on KEGG's reference pathway by orthology. The organism may not use every step.
Class: Metabolism > Amino acid metabolism

Valine/isoleucine biosynthesis, pyruvate => valine / 2-oxobutanoate => isoleucine (module M00019, complete in this genome)
1. Pyruvate => (S)-2-Acetolactate. (S)-2-Acetolactate + CO2 <=> 2 Pyruvate (R00226, EC 2.2.1.6). Catalysed by acetolactate synthase I/II/III large subunit: ilvB (C4PIVTH_0189), ilvI (C4PIVTH_2506); acetolactate synthase I/III small subunit: ilvN (C4PIVTH_0188), ilvH (C4PIVTH_2505).
2. (S)-2-Acetolactate <=> 3-Hydroxy-3-methyl-2-oxobutanoic acid (R05071, EC 1.1.1.86). Catalysed by ketol-acid reductoisomerase: ilvC (C4PIVTH_2504).
3. 3-Hydroxy-3-methyl-2-oxobutanoic acid <=> (R)-2,3-Dihydroxy-3-methylbutanoate. (R)-2,3-Dihydroxy-3-methylbutanoate + NADP+ <=> 3-Hydroxy-3-methyl-2-oxobutanoic acid + NADPH + H+ (R04440, EC 1.1.1.86). Catalysed by ketol-acid reductoisomerase: ilvC.
  Alternative to steps 2-3: (S)-2-Acetolactate => (R)-2,3-Dihydroxy-3-methylbutanoate. (R)-2,3-Dihydroxy-3-methylbutanoate + NADP+ <=> (S)-2-Acetolactate + NADPH + H+ (R04439, EC 1.1.1.86). Catalysed by ketol-acid reductoisomerase: ilvC.
4. (R)-2,3-Dihydroxy-3-methylbutanoate => 3-Methyl-2-oxobutanoic acid. (R)-2,3-Dihydroxy-3-methylbutanoate <=> 3-Methyl-2-oxobutanoic acid + H2O (R04441, EC 4.2.1.9). Catalysed by dihydroxy-acid dehydratase: ilvD (C4PIVTH_1925).
5. 3-Methyl-2-oxobutanoic acid => L-Valine. L-Valine + 2-Oxoglutarate <=> 3-Methyl-2-oxobutanoic acid + L-Glutamate (R01214, EC 2.6.1.42). Catalysed by branched-chain amino acid aminotransferase: ilvE (C4PIVTH_0356).
6. New starting compound: 2-Oxobutanoate => (S)-2-Aceto-2-hydroxybutanoate. Pyruvate + 2-Oxobutanoate <=> (S)-2-Aceto-2-hydroxybutanoate + CO2 (R08648, EC 2.2.1.6). Catalysed by acetolactate synthase I/II/III large subunit: ilvB, ilvI; acetolactate synthase I/III small subunit: ilvN, ilvH.
7. (S)-2-Aceto-2-hydroxybutanoate <=> (R)-3-Hydroxy-3-methyl-2-oxopentanoate (R05069, EC 1.1.1.86). Catalysed by ketol-acid reductoisomerase: ilvC.
8. (R)-3-Hydroxy-3-methyl-2-oxopentanoate <=> (R)-2,3-Dihydroxy-3-methylpentanoate. (R)-2,3-Dihydroxy-3-methylpentanoate + NADP+ <=> (R)-3-Hydroxy-3-methyl-2-oxopentanoate + NADPH + H+ (R05068, EC 1.1.1.86). Catalysed by ketol-acid reductoisomerase: ilvC.
9. (R)-2,3-Dihydroxy-3-methylpentanoate => (S)-3-Methyl-2-oxopentanoic acid. (R)-2,3-Dihydroxy-3-methylpentanoate <=> (S)-3-Methyl-2-oxopentanoic acid + H2O (R05070, EC 4.2.1.9). Catalysed by dihydroxy-acid dehydratase: ilvD.
10. (S)-3-Methyl-2-oxopentanoic acid => L-Isoleucine. L-Isoleucine + 2-Oxoglutarate <=> (S)-3-Methyl-2-oxopentanoic acid + L-Glutamate (R02199, EC 2.6.1.42). Catalysed by branched-chain amino acid aminotransferase: ilvE.

Leucine biosynthesis, 2-oxoisovalerate => 2-oxoisocaproate (module M00432, complete in this genome)
1. 3-Methyl-2-oxobutanoic acid + Acetyl-CoA => alpha-Isopropylmalate. alpha-Isopropylmalate + CoA <=> Acetyl-CoA + 3-Methyl-2-oxobutanoic acid + H2O (R01213, EC 2.3.3.13). Catalysed by 2-isopropylmalate synthase: leuA (C4PIVTH_1390), leuA (C4PIVTH_2502).
2. alpha-Isopropylmalate <=> (2R,3S)-3-Isopropylmalate. alpha-Isopropylmalate <=> 2-Isopropylmaleate + H2O (R03968, EC 4.2.1.33). Catalysed by 3-isopropylmalate/(R)-2-methylmalate dehydratase large subunit: leuC (C4PIVTH_0184); 3-isopropylmalate/(R)-2-methylmalate dehydratase small subunit: leuD (C4PIVTH_0182). Then: (2R,3S)-3-Isopropylmalate <=> 2-Isopropylmaleate + H2O (R04001, EC 4.2.1.33). Catalysed by 3-isopropylmalate/(R)-2-methylmalate dehydratase large subunit: leuC; 3-isopropylmalate/(R)-2-methylmalate dehydratase small subunit: leuD.
3. (2R,3S)-3-Isopropylmalate => 4-Methyl-2-oxopentanoate. (2R,3S)-3-Isopropylmalate + NAD+ <=> (2S)-2-Isopropyl-3-oxosuccinate + NADH + H+ (R04426, EC 1.1.1.85). Catalysed by 3-isopropylmalate dehydrogenase: leuB (C4PIVTH_0181). Then: 4-Methyl-2-oxopentanoate + CO2 <=> (2S)-2-Isopropyl-3-oxosuccinate (R01652). Non-enzymatic.

Isoleucine biosynthesis, pyruvate => 2-oxobutanoate (module M00535, partly present)
1. Pyruvate => (R)-2-Methylmalate. Reaction R07399. No gene is listed for this step.
2. (R)-2-Methylmalate => 2-Methylmaleate. (R)-2-Methylmalate <=> 2-Methylmaleate + H2O (R03896, EC 4.2.1.35). Catalysed by 3-isopropylmalate/(R)-2-methylmalate dehydratase large subunit: leuC; 3-isopropylmalate/(R)-2-methylmalate dehydratase small subunit: leuD.
3. 2-Methylmaleate => D-erythro-3-Methylmalate. 2-Methylmaleate + H2O <=> D-erythro-3-Methylmalate (R03898, EC 4.2.1.35). Catalysed by 3-isopropylmalate/(R)-2-methylmalate dehydratase large subunit: leuC; 3-isopropylmalate/(R)-2-methylmalate dehydratase small subunit: leuD.
4. D-erythro-3-Methylmalate => 2-Oxobutanoate. 2-Oxobutanoate + CO2 + NADH + H+ <=> D-erythro-3-Methylmalate + NAD+ (R00994, EC 1.1.1.85). Catalysed by 3-isopropylmalate dehydrogenase: leuB.

Further reactions
  L-Threonine => 2-Oxobutanoate. L-Threonine <=> 2-Oxobutanoate + Ammonia (R00996, EC 4.3.1.19). Catalysed by threonine dehydratase: ilvA (C4PIVTH_0919).
  3-Methyl-2-oxobutanoic acid <=> L-Valine. L-Valine + Pyruvate <=> 3-Methyl-2-oxobutanoic acid + L-Alanine (R01215, EC 2.6.1.66). Catalysed by alanine-synthesizing transaminase: alaA (C4PIVTH_3888).
  3-Methyl-2-oxobutanoic acid => L-Valine. L-Valine + H2O + NAD+ <=> 3-Methyl-2-oxobutanoic acid + Ammonia + NADH + H+ (R01434, EC 1.4.1.9). Catalysed by leucine dehydrogenase: ldh (C4PIVTH_0563).
  (S)-3-Methyl-2-oxopentanoic acid => L-Isoleucine. L-Isoleucine + NAD+ + H2O <=> (S)-3-Methyl-2-oxopentanoic acid + Ammonia + NADH + H+ (R02196, EC 1.4.1.9). Catalysed by leucine dehydrogenase: ldh.
  L-Leucine <=> 4-Methyl-2-oxopentanoate. L-Leucine + H2O + NAD+ <=> 4-Methyl-2-oxopentanoate + Ammonia + NADH + H+ (R01088, EC 1.4.1.9). Catalysed by leucine dehydrogenase: ldh.
  L-Leucine <=> 4-Methyl-2-oxopentanoate. L-Leucine + 2-Oxoglutarate <=> 4-Methyl-2-oxopentanoate + L-Glutamate (R01090, EC 2.6.1.42). Catalysed by branched-chain amino acid aminotransferase: ilvE.

Modules complete in this genome
  Valine/isoleucine biosynthesis, pyruvate => valine / 2-oxobutanoate => isoleucine (M00019)
  Isoleucine biosynthesis, threonine => 2-oxobutanoate => isoleucine (M00570)
  Leucine biosynthesis, 2-oxoisovalerate => 2-oxoisocaproate (M00432)
